Organism: Nycticryphes semicollaris. Proteins placed by automatic annotation (unreviewed entries).

Sub-pathway: acetoacetate from (S)-3-hydroxy-3-methylglutaryl-CoA
Step 1 of 1: hydroxymethylglutaryl-CoA lyase (EC 4.1.3.4). Genes: Hmgcll1 (NYCSEM_R06665, A0A7L1I0J1), Hmgcl (NYCSEM_R11102, A0A7L1I5E5)
  (3S)-3-hydroxy-3-methylglutaryl-CoA = acetoacetate + acetyl-CoA [RHEA:24404]

Pathway: (S)-3-hydroxy-3-methylglutaryl-CoA degradation (metabolic intermediate metabolism) in Nycticryphes semicollaris.
